Organism: Gallus gallus

Inferred computationally, by protein orthology, from the curated human pathway; names of forms and residue numbers follow that pathway's proteins.

Steps, following the curated links (steps without a link are placed after those that make their inputs):

1. JAK1 binds IL4R in IL4-bound IL4R1
Reaction: IL4:IL4R:JAK2:IL2RG:JAK3 [plasma membrane] + JAK1 [cytosol] → IL4:IL4R:JAK2:IL2RG:JAK3:JAK1 [plasma membrane]
Where:
  IL4:IL4R:JAK2:IL2RG:JAK3 = complex of IL4:IL4R:JAK2, IL2RG:JAK3
  IL4:IL4R:JAK2 = complex of IL-4, IL4R:JAK2
  IL4R:JAK2 = complex of JAK2, IL4R
  IL2RG:JAK3 = complex of Ghost homologue of IL2RG, JAK3
  IL4:IL4R:JAK2:IL2RG:JAK3:JAK1 = complex of IL4:IL4R:JAK2:IL2RG:JAK3, JAK1
PMID: 23124025, 12223527
Next: step 2

2. IL4R, IL2RG, JAK1 in IL4-bound IL4R1:JAK1 are phosphorylated
Reaction: 3 ATP [cytosol] + IL4:IL4R:JAK2:IL2RG:JAK3:JAK1 [plasma membrane] → 3 ADP [cytosol] + IL4:p-Y-IL4R:JAK2:p-Y-IL2RG:JAK3:p-Y-JAK1 [plasma membrane]
Catalysed by: IL4:IL4R:JAK2:IL2RG:JAK3:JAK1 [plasma membrane], non-membrane spanning protein tyrosine kinase activity (active unit: JAK1) (EC 2.7.10.2)
Where:
  IL4:p-Y-IL4R:JAK2:p-Y-IL2RG:JAK3:p-Y-JAK1 = complex of p-Y-JAK1, IL4:p-Y-IL4R:JAK2:p-Y-IL2RG:JAK3
  p-Y-JAK1: with O4'-phospho-L-tyrosine
  IL4:p-Y-IL4R:JAK2:p-Y-IL2RG:JAK3 = complex of p-Y-IL2RG:JAK3, IL4:p-Y-IL4R:JAK2
  p-Y-IL2RG:JAK3 = complex of Ghost homologue of p-Y-IL2RG, JAK3
  IL4:p-Y-IL4R:JAK2 = complex of IL-4, p-Y-IL4R:JAK2
  p-Y-IL4R:JAK2 = complex of p-Y-IL4R, JAK2
  p-Y-IL4R: with O4'-phospho-L-tyrosine
PMID: 23124025, 8124718, 11714803, 8624803
Next: step 3

3. STAT3,STAT6 bind p-Y-IL4R
Reaction: STAT3,STAT6 [cytosol] + IL4:p-Y-IL4R:JAK2:p-Y-IL2RG:JAK3:p-Y-JAK1 [plasma membrane] → IL4:p-Y-IL4R:JAK2:p-Y-IL2RG:JAK3:p-Y-JAK1:STAT3,STAT6 [plasma membrane]
Where:
  STAT3,STAT6 = any of STAT3, STAT6
  IL4:p-Y-IL4R:JAK2:p-Y-IL2RG:JAK3:p-Y-JAK1:STAT3,STAT6 = complex of STAT3,STAT6, IL4:p-Y-IL4R:JAK2:p-Y-IL2RG:JAK3:p-Y-JAK1
PMID: 23124025, 15805299, 9651359, 15261459, 7796300, 10421786, 11058569, 7744881, 8871614, 8085155, 8624821
Next: step 4

4. JAK1 phosphorylates STAT3,STAT6
Reaction: IL4:p-Y-IL4R:JAK2:p-Y-IL2RG:JAK3:p-Y-JAK1:STAT3,STAT6 [plasma membrane] + ATP [cytosol] → ADP [cytosol] + IL4:p-Y-IL4R:JAK2:p-Y-IL2RG:JAK3:p-Y-JAK1:p-Y705-STAT3,p-Y641-STAT6 [plasma membrane]
Catalysed by: IL4:p-Y-IL4R:JAK2:p-Y-IL2RG:JAK3:p-Y-JAK1:STAT3,STAT6 [plasma membrane], non-membrane spanning protein tyrosine kinase activity (active unit: p-Y-JAK1) (EC 2.7.10.2)
Where:
  IL4:p-Y-IL4R:JAK2:p-Y-IL2RG:JAK3:p-Y-JAK1:p-Y705-STAT3,p-Y641-STAT6 = complex of IL4:p-Y-IL4R:JAK2:p-Y-IL2RG:JAK3:p-Y-JAK1, p-Y705-STAT3,p-Y641-STAT6
  p-Y705-STAT3,p-Y641-STAT6 = any of phospho-STAT3(1-770) {O4'-phospho-L-tyrosine at 705}, phospho-STAT6 {O4'-phospho-L-tyrosine at 641}
PMID: 23124025, 8816495, 7574495
Next: step 5

5. p-Y705-STAT3,p-Y641-STAT6 dissociate
Reaction: IL4:p-Y-IL4R:JAK2:p-Y-IL2RG:JAK3:p-Y-JAK1:p-Y705-STAT3,p-Y641-STAT6 [plasma membrane] → IL4:p-Y-IL4R:JAK2:p-Y-IL2RG:JAK3:p-Y-JAK1 [plasma membrane] + p-Y705-STAT3,p-Y641-STAT6 [cytosol]
PMID: 23124025
Next: step 6

6. p-Y705-STAT3, p-Y641-STAT6 dimerise
Reaction: 2 p-Y705-STAT3,p-Y641-STAT6 → p-Y705-STAT3 dimer, p-Y614-STAT6 dimer
Location: cytosol
Where:
  p-Y705-STAT3 dimer, p-Y614-STAT6 dimer = any of p-Y641-STAT6 dimer, p-Y705-STAT3 dimer
  p-Y641-STAT6 dimer = complex of 2 phospho-STAT6 {O4'-phospho-L-tyrosine at 641}
  p-Y705-STAT3 dimer = complex of 2 phospho-STAT3(1-770) {O4'-phospho-L-tyrosine at 705}
PMID: 7512451, 18848449, 7510216, 12832402, 8816495, 21447371
Next: step 7

7. p-Y705-STAT3 dimer, p-Y641-STAT6 dimer translocate to nucleus
Reaction: p-Y705-STAT3 dimer, p-Y614-STAT6 dimer [cytosol] → p-Y705-STAT3 dimer, p-Y641-STAT6 dimer [nucleoplasm]
Where:
  p-Y705-STAT3 dimer, p-Y641-STAT6 dimer = any of p-Y641-STAT6 dimer, p-Y705-STAT3 dimer
PMID: 16540365, 21442426, 8816495, 12777374
Next: step 8

8. Expression of HSP90B1
Product: HSP90B1
Location: endoplasmic reticulum lumen
Activators (+): p-Y705-STAT3 dimer [nucleoplasm]
PMID: 18065416, 24743777, 11278437, 16081048, 15735721

9. p-Y-STATs dimerize
Reaction: 2 p-Y701-STAT1,p-Y705-STAT3,p-Y641-STAT6 → p-Y701-STAT1 dimer,p-Y705-STAT3 dimer,p-Y641-STAT6 dimer
Location: cytosol
Where:
  p-Y701-STAT1,p-Y705-STAT3,p-Y641-STAT6 = any of phospho-STAT6 {O4'-phospho-L-tyrosine at 641}, phospho-STAT1(1-750) {O4'-phospho-L-tyrosine at 701}, phospho-STAT3(1-770) {O4'-phospho-L-tyrosine at 705}
  p-Y701-STAT1 dimer,p-Y705-STAT3 dimer,p-Y641-STAT6 dimer = any of p-Y641-STAT6 dimer, p-Y705-STAT3 dimer, p-Y701-STAT1-1 dimer
  p-Y701-STAT1-1 dimer = complex of 2 phospho-STAT1(1-750) {O4'-phospho-L-tyrosine at 701}
PMID: 7512451, 18848449, 21098725, 7510216, 12832402, 21447371
Next: step 10

10. p-Y-STATs translocate to nucleus
Reaction: p-Y701-STAT1 dimer,p-Y705-STAT3 dimer,p-Y641-STAT6 dimer [cytosol] → p-Y701-STAT1 dimer,p-Y705-STAT3 dimer,p-Y641-STAT6 dimer [nucleoplasm]
PMID: 7512451, 15919823, 18848449, 24470978, 23434585

11. IL4R binds JAK2
Reaction: JAK2 [cytosol] + IL4R [plasma membrane] → IL4R:JAK2 [plasma membrane]
PMID: 12223527
Next: step 12

12. IL4 binds IL4R:JAK2
Reaction: IL-4 [extracellular region] + IL4R:JAK2 [plasma membrane] → IL4:IL4R:JAK2 [plasma membrane]
PMID: 7795521, 8797861, 10219247

13. JAK3 binds JAK3 inhibitors
Reaction: JAK3 + JAK3 inhibitors → JAK3:JAK3 inhibitors
Location: cytosol
Where:
  JAK3 inhibitors = any of LY3009104, ACP-196, INC424, CP-690550, ibrutinib
  LY3009104 = baricitinib [Guide to Pharmacology:7792]
  ACP-196 = acalabrutinib [Guide to Pharmacology:8912]
  INC424 = ruxolitinib [Guide to Pharmacology:5688]
  CP-690550 = tofacitinib [Guide to Pharmacology:5677]
  ibrutinib = ibrutinib [Guide to Pharmacology:6912]
  JAK3:JAK3 inhibitors = complex of JAK3, JAK3 inhibitors
PMID: 24417533, 21105711, 14593182, 29139090, 32032529, 31918398, 32278797

14. SOCS5,(SOCS1) bind IL4RA
Reaction: IL4:IL4R:JAK2:IL13RA1:TYK2 [plasma membrane] + SOCS5,(SOCS1) [cytosol] → IL4:IL4R:JAK2:IL13RA:TYK2:SOCS5,(SOCS1) [plasma membrane]
Where:
  IL4:IL4R:JAK2:IL13RA1:TYK2 = complex of IL4:IL4R:JAK2, IL13RA1:TYK2
  IL13RA1:TYK2 = complex of TYK2, Ghost homologue of IL13RA1
  SOCS5,(SOCS1) = any of SOCS5, SOCS1
  IL4:IL4R:JAK2:IL13RA:TYK2:SOCS5,(SOCS1) = complex of IL4:IL4R:JAK2:IL13RA1:TYK2, SOCS5,(SOCS1)
PMID: 12242343, 16451196

Members (12): HSP90B1, IL-4, IL4R, JAK1, JAK2, JAK3, SOCS1, SOCS5, STAT1, STAT3, STAT6, TYK2

These steps make up the pathway: Interleukin-4 and Interleukin-13 signaling
Reactome R-GGA-6785807; GO: cytokine-mediated signaling pathway (GO:0019221)

Parent pathway: Signaling by Interleukins

PMID: 23124025, 20510870, 9597132, 7973658, 8910586, 9083087, 11058569, 9013879, 18243101, 10358772, 12704343, 23146666, 8602263, 9725226, 12098359, 7929391, 8022486, 17264307, 7721786, 12223527, 9822675, 7795521, 15584925, 16751391, 8552669, 11572871, 8797861, 10219247, 24470980, 7973657